Organism: Mus musculus (translated from human by orthology)
Evidence: text mining, prediction, high-throughput screens or automatic expansion of pathway diagrams; not curated as such by hand

Text-mined or predicted regulation:
Elf1 (ETS-related transcription factor Elf-1) induces transcription of [this gene product] [ExTRI; PMID 12884363]
Transcription factors without a cited paper, each regulates transcription of [this gene product]: Ascl1, Bhlhe22, Zhx2 [ReMap, DoRothEA confidence D]; Atf3, Usf1, Usf2 [ENCODE-proximal]; Ctcf, Egr1, Tfap2c [PAZAR, DoRothEA confidence D]; Six5 [ENCODE-proximal, ReMap, DoRothEA confidence D]; Tp53 [RegNetwork, TRED, DoRothEA confidence D]

Target: Nthl1
Identifier: O35980
Protein name: Endonuclease III-like protein 1